Caffeine metabolism - Armigeres subalbatus
KEGG pathway asua00232
Organism: Armigeres subalbatus (Eukaryotes > Animals > Insects > Diptera)
Projected from a reference pathway through KEGG orthologs, so not all of it need apply to this organism.
Class: Metabolism > Biosynthesis of other secondary metabolites

[Reactions]
* 1-Methylxanthine => 1-Methyluric acid. 1-Methylxanthine + H2O + Oxygen <=> 1-Methyluric acid + Hydrogen peroxide (R07942, EC 1.17.3.2). Catalysed by xanthine dehydrogenase/oxidase: 134208732, 134211342, 134211344, 134211345, 134211347, 134211350, ry (134213669), 134213671, 134215572, 134215573, 134215575, 134215576.
* 1,3,7-Trimethyluric acid => 3,6,8-Trimethylallantoin. 1,3,7-Trimethyluric acid + Oxygen + 2 H2O <=> 3,6,8-Trimethylallantoin + CO2 + Hydrogen peroxide (R07981, EC 1.7.3.3). Catalysed by urate oxidase: 134204171, 134217788.
* 1,7-Dimethylxanthine => 1,7-Dimethyluric acid. 1,7-Dimethylxanthine + Oxygen + H2O <=> 1,7-Dimethyluric acid + Hydrogen peroxide (R07977, EC 1.17.3.2). Catalysed by xanthine dehydrogenase/oxidase: 134208732, 134211342, 134211344, 134211345, 134211347, 134211350, ry, 134213671, 134215572, 134215573, 134215575, 134215576.
* Theobromine => 3,7-Dimethyluric acid. Theobromine + H2O + Oxygen <=> 3,7-Dimethyluric acid + Hydrogen peroxide (R07978, EC 1.17.3.2). Catalysed by xanthine dehydrogenase/oxidase: 134208732, 134211342, 134211344, 134211345, 134211347, 134211350, ry, 134213671, 134215572, 134215573, 134215575, 134215576.
* 7-Methylxanthine => 7-Methyluric acid. 7-Methylxanthine + Oxygen + H2O <=> 7-Methyluric acid + Hydrogen peroxide (R07979, EC 1.17.3.2). Catalysed by xanthine dehydrogenase/oxidase: 134208732, 134211342, 134211344, 134211345, 134211347, 134211350, ry, 134213671, 134215572, 134215573, 134215575, 134215576.
